Respiration in Proteus vulgaris NCTC13145
Subsystem of AGORA2 Proteus vulgaris NCTC13145, a genome-scale metabolic model of Proteus vulgaris NCTC13145, version 2.01. It holds 20 reactions and 29 genes.
Reactions are grouped by the subsystem they have in other AGORA2 strains.

- ADP [cytoplasm] + 4 H+ [periplasm] + phosphate [cytoplasm] => ATP [cytoplasm] + H2O [cytoplasm] + 3 H+ [cytoplasm]. ATP synthase (four protons for one ATP), periplasmatic, no gene assigned.
- 2 H+ [cytoplasm] + 0.5 O2 [cytoplasm] + Ubiquinol-8 [cytoplasm] => H2O [cytoplasm] + 2 H+ [periplasm] + Ubiquinone-8 [cytoplasm]. cytochrome oxidase bd (ubiquinol-8: 2 protons), periplasmatic, no gene assigned.
- Formate [cytoplasm] + 3 H+ [cytoplasm] + Ubiquinone-8 [cytoplasm] => CO2 [cytoplasm] + 2 H+ [periplasm] + Ubiquinol-8 [cytoplasm]. formate dehydrogenase (quinone-8: 2 protons), periplasmatic, no gene assigned.
- Reduced ferredoxin + NADP+ <=> Oxidized ferredoxin + H+ + NADPH in the cytoplasm. ferredoxin oxidoreductase (EC 1.18.1.2), encoded by Proteus_vulgaris_NCTC13145__.RAST.CDS.1835.
- Hydrogen [cytoplasm] + 2 H+ [cytoplasm] + Ubiquinone-8 [cytoplasm] => 2 H+ [periplasm] + Ubiquinol-8 [cytoplasm]. hydrogenase (ubiquinone-8: 2 protons), periplasmatic, no gene assigned.
- H+ + NADH + Ubiquinone-8 => NAD+ + Ubiquinol-8 in the cytoplasm. NADH dehydrogenase (ubiquinone-8 ) (EC 1.6.5.3), encoded by Proteus_vulgaris_NCTC13145__.RAST.CDS.121.
- 4.5 H+ [cytoplasm] + NADH [cytoplasm] + Ubiquinone-8 [cytoplasm] => 3.5 H+ [periplasm] + NAD+ [cytoplasm] + Ubiquinol-8 [cytoplasm]. NADH dehydrogenase (ubiquinone-8 & 3.5 protons), periplasmatic, no gene assigned.
- 2 H+ [cytoplasm] + Nitrate [cytoplasm] + Ubiquinol-8 [cytoplasm] => H2O [cytoplasm] + 2 H+ [periplasm] + Nitrite [cytoplasm] + Ubiquinone-8 [cytoplasm]. Nitrate reductase (Ubiquinol-8), periplasmatic, no gene assigned.
- 5 H+ + 3 NADH + Nitrite => 2 H2O + 3 NAD+ + Ammonium in the cytoplasm. nitrite Reductase (NADH) (EC 1.7.1.15), encoded by Proteus_vulgaris_NCTC13145__.RAST.CDS.3538 and unknown gene and (Proteus_vulgaris_NCTC13145__.RAST.CDS.3537 or Proteus_vulgaris_NCTC13145__.RAST.CDS.3536).
- 5 H+ + 3 NADPH + Nitrite => 2 H2O + 3 NADP+ + Ammonium in the cytoplasm. Nitrite reductase (NADP) (EC 1.7.1.4), encoded by Proteus_vulgaris_NCTC13145__.RAST.CDS.3537 or Proteus_vulgaris_NCTC13145__.RAST.CDS.3536 or Proteus_vulgaris_NCTC13145__.RAST.CDS.3538.
- 2 H+ [cytoplasm] + Menaquinol 8 [cytoplasm] + 0.5 O2 [cytoplasm] => H2O [cytoplasm] + 2 H+ [periplasm] + Menaquinone 8 [cytoplasm]. cytochrome oxidase bd (menaquinol-8: 2 protons), periplasmatic, no gene assigned.
- Hydrogen [cytoplasm] + 2 H+ [cytoplasm] + Menaquinone 8 [cytoplasm] => 2 H+ [periplasm] + Menaquinol 8 [cytoplasm]. Hydrogenase (menaquinone8: 2 protons), periplasmatic, no gene assigned.
- Dimethyl sulfoxide + Menaquinol 8 => Dimethyl sulfide + H2O + Menaquinone 8 in the cytoplasm. Dimethyl sulfoxide reductase (Menaquinol 8) (EC 1.8.5.3), encoded by (Proteus_vulgaris_NCTC13145__.RAST.CDS.3737 or Proteus_vulgaris_NCTC13145__.RAST.CDS.2642 or Proteus_vulgaris_NCTC13145__.RAST.CDS.1578 or Proteus_vulgaris_NCTC13145__.RAST.CDS.2641 or Proteus_vulgaris_NCTC13145__.RAST.CDS.2643 or Proteus_vulgaris_NCTC13145__.RAST.CDS.3147 or Proteus_vulgaris_NCTC13145__.RAST.CDS.3148 or Proteus_vulgaris_NCTC13145__.RAST.CDS.3702) and (Proteus_vulgaris_NCTC13145__.RAST.CDS.2645 or Proteus_vulgaris_NCTC13145__.RAST.CDS.34 or Proteus_vulgaris_NCTC13145__.RAST.CDS.3739 or Proteus_vulgaris_NCTC13145__.RAST.CDS.3150 or Proteus_vulgaris_NCTC13145__.RAST.CDS.1576 or Proteus_vulgaris_NCTC13145__.RAST.CDS.3700 or Proteus_vulgaris_NCTC13145__.RAST.CDS.2646) and (Proteus_vulgaris_NCTC13145__.RAST.CDS.35 or Proteus_vulgaris_NCTC13145__.RAST.CDS.2644 or Proteus_vulgaris_NCTC13145__.RAST.CDS.3149 or Proteus_vulgaris_NCTC13145__.RAST.CDS.1577 or Proteus_vulgaris_NCTC13145__.RAST.CDS.3701 or Proteus_vulgaris_NCTC13145__.RAST.CDS.3738).
- H+ + Menaquinone 8 + NADH => Menaquinol 8 + NAD+ in the cytoplasm. NADH dehydrogenase (menaquinone-8 & 0 protons) (EC 1.6.5.3), encoded by Proteus_vulgaris_NCTC13145__.RAST.CDS.121.
- 2 H+ [cytoplasm] + Menaquinol 8 [cytoplasm] + Nitrate [cytoplasm] => H2O [cytoplasm] + 2 H+ [periplasm] + Menaquinone 8 [cytoplasm] + Nitrite [cytoplasm]. Nitrate reductase (Menaquinol-8), periplasmatic, no gene assigned.
- H+ + Menaquinol 8 + Trimethylamine N-oxide => H2O + Menaquinone 8 + trimethylamine in the cytoplasm. Trimethylamine N-oxide reductase (menaquinol 8) (EC 1.6.6.9), encoded by (Proteus_vulgaris_NCTC13145__.RAST.CDS.3737 or Proteus_vulgaris_NCTC13145__.RAST.CDS.2642 or Proteus_vulgaris_NCTC13145__.RAST.CDS.1578 or Proteus_vulgaris_NCTC13145__.RAST.CDS.2641 or Proteus_vulgaris_NCTC13145__.RAST.CDS.2643 or Proteus_vulgaris_NCTC13145__.RAST.CDS.3147 or Proteus_vulgaris_NCTC13145__.RAST.CDS.3148 or Proteus_vulgaris_NCTC13145__.RAST.CDS.3702) and (Proteus_vulgaris_NCTC13145__.RAST.CDS.3739 or Proteus_vulgaris_NCTC13145__.RAST.CDS.3150 or Proteus_vulgaris_NCTC13145__.RAST.CDS.2645 or Proteus_vulgaris_NCTC13145__.RAST.CDS.34 or Proteus_vulgaris_NCTC13145__.RAST.CDS.1576 or Proteus_vulgaris_NCTC13145__.RAST.CDS.3700 or Proteus_vulgaris_NCTC13145__.RAST.CDS.2646) and (Proteus_vulgaris_NCTC13145__.RAST.CDS.35 or Proteus_vulgaris_NCTC13145__.RAST.CDS.3149 or Proteus_vulgaris_NCTC13145__.RAST.CDS.2644 or Proteus_vulgaris_NCTC13145__.RAST.CDS.1577 or Proteus_vulgaris_NCTC13145__.RAST.CDS.3701 or Proteus_vulgaris_NCTC13145__.RAST.CDS.3738).
- 2-Demethylmenaquinol 8 + Dimethyl sulfoxide => 2-Demethylmenaquinone 8 + Dimethyl sulfide + H2O in the cytoplasm. Dimethyl sulfoxide reductase (Demethylmenaquinol 8) (EC 1.8.5.3), encoded by (Proteus_vulgaris_NCTC13145__.RAST.CDS.1576 or Proteus_vulgaris_NCTC13145__.RAST.CDS.3700 or Proteus_vulgaris_NCTC13145__.RAST.CDS.2646 or Proteus_vulgaris_NCTC13145__.RAST.CDS.3739 or Proteus_vulgaris_NCTC13145__.RAST.CDS.3150 or Proteus_vulgaris_NCTC13145__.RAST.CDS.34 or Proteus_vulgaris_NCTC13145__.RAST.CDS.2645) and (Proteus_vulgaris_NCTC13145__.RAST.CDS.2643 or Proteus_vulgaris_NCTC13145__.RAST.CDS.3148 or Proteus_vulgaris_NCTC13145__.RAST.CDS.3702 or Proteus_vulgaris_NCTC13145__.RAST.CDS.3147 or Proteus_vulgaris_NCTC13145__.RAST.CDS.1578 or Proteus_vulgaris_NCTC13145__.RAST.CDS.3737 or Proteus_vulgaris_NCTC13145__.RAST.CDS.2642 or Proteus_vulgaris_NCTC13145__.RAST.CDS.2641) and (Proteus_vulgaris_NCTC13145__.RAST.CDS.35 or Proteus_vulgaris_NCTC13145__.RAST.CDS.3738 or Proteus_vulgaris_NCTC13145__.RAST.CDS.3701 or Proteus_vulgaris_NCTC13145__.RAST.CDS.1577 or Proteus_vulgaris_NCTC13145__.RAST.CDS.2644 or Proteus_vulgaris_NCTC13145__.RAST.CDS.3149).
- 2-Demethylmenaquinone 8 + Hydrogen => 2-Demethylmenaquinol 8 in the cytoplasm. Hydrogenase (Demethylmenaquinone-8: 2 protons) (EC 1.12.99.6), encoded by (Proteus_vulgaris_NCTC13145__.RAST.CDS.2486 or Proteus_vulgaris_NCTC13145__.RAST.CDS.2485) and Proteus_vulgaris_NCTC13145__.RAST.CDS.2489.
- 2-Demethylmenaquinol 8 + H+ + Trimethylamine N-oxide => 2-Demethylmenaquinone 8 + H2O + trimethylamine in the cytoplasm. Trimethylamine N-oxide reductase (demethylmenaquinol 8) (EC 1.6.6.9), encoded by (Proteus_vulgaris_NCTC13145__.RAST.CDS.1576 or Proteus_vulgaris_NCTC13145__.RAST.CDS.3700 or Proteus_vulgaris_NCTC13145__.RAST.CDS.2646 or Proteus_vulgaris_NCTC13145__.RAST.CDS.3739 or Proteus_vulgaris_NCTC13145__.RAST.CDS.3150 or Proteus_vulgaris_NCTC13145__.RAST.CDS.34 or Proteus_vulgaris_NCTC13145__.RAST.CDS.2645) and (Proteus_vulgaris_NCTC13145__.RAST.CDS.1578 or Proteus_vulgaris_NCTC13145__.RAST.CDS.3737 or Proteus_vulgaris_NCTC13145__.RAST.CDS.2642 or Proteus_vulgaris_NCTC13145__.RAST.CDS.2641 or Proteus_vulgaris_NCTC13145__.RAST.CDS.2643 or Proteus_vulgaris_NCTC13145__.RAST.CDS.3148 or Proteus_vulgaris_NCTC13145__.RAST.CDS.3702 or Proteus_vulgaris_NCTC13145__.RAST.CDS.3147) and (Proteus_vulgaris_NCTC13145__.RAST.CDS.35 or Proteus_vulgaris_NCTC13145__.RAST.CDS.3701 or Proteus_vulgaris_NCTC13145__.RAST.CDS.3738 or Proteus_vulgaris_NCTC13145__.RAST.CDS.3149 or Proteus_vulgaris_NCTC13145__.RAST.CDS.2644 or Proteus_vulgaris_NCTC13145__.RAST.CDS.1577).
- 2-Demethylmenaquinone 8 + H+ + NADH => 2-Demethylmenaquinol 8 + NAD+ in the cytoplasm. NADH dehydrogenase (demethylmenaquinone-8 & 0 protons) (EC 1.6.5.3), encoded by Proteus_vulgaris_NCTC13145__.RAST.CDS.121.

Genes: Proteus_vulgaris_NCTC13145__.RAST.CDS.3737, Proteus_vulgaris_NCTC13145__.RAST.CDS.2642, Proteus_vulgaris_NCTC13145__.RAST.CDS.1578, Proteus_vulgaris_NCTC13145__.RAST.CDS.2641, Proteus_vulgaris_NCTC13145__.RAST.CDS.2643, Proteus_vulgaris_NCTC13145__.RAST.CDS.3147, Proteus_vulgaris_NCTC13145__.RAST.CDS.3148, Proteus_vulgaris_NCTC13145__.RAST.CDS.3702, Proteus_vulgaris_NCTC13145__.RAST.CDS.2645, Proteus_vulgaris_NCTC13145__.RAST.CDS.34, Proteus_vulgaris_NCTC13145__.RAST.CDS.3739, Proteus_vulgaris_NCTC13145__.RAST.CDS.3150, Proteus_vulgaris_NCTC13145__.RAST.CDS.1576, Proteus_vulgaris_NCTC13145__.RAST.CDS.3700, Proteus_vulgaris_NCTC13145__.RAST.CDS.2646, Proteus_vulgaris_NCTC13145__.RAST.CDS.35, Proteus_vulgaris_NCTC13145__.RAST.CDS.2644, Proteus_vulgaris_NCTC13145__.RAST.CDS.3149, Proteus_vulgaris_NCTC13145__.RAST.CDS.1577, Proteus_vulgaris_NCTC13145__.RAST.CDS.3701, Proteus_vulgaris_NCTC13145__.RAST.CDS.3738, Proteus_vulgaris_NCTC13145__.RAST.CDS.1835, Proteus_vulgaris_NCTC13145__.RAST.CDS.2486, Proteus_vulgaris_NCTC13145__.RAST.CDS.2485, Proteus_vulgaris_NCTC13145__.RAST.CDS.2489, Proteus_vulgaris_NCTC13145__.RAST.CDS.121, Proteus_vulgaris_NCTC13145__.RAST.CDS.3538, Proteus_vulgaris_NCTC13145__.RAST.CDS.3537, Proteus_vulgaris_NCTC13145__.RAST.CDS.3536